Hydrogen sulfide biosynthesis in Alkalicoccus urumqiensis

Class: Sulfur metabolism. Proteins placed by automatic annotation (unreviewed entries).

Sub-pathway: sulfite from sulfate
Step 1 of 3: sulfate adenylyltransferase (EC 2.7.7.4). Genes: cysD (C6I21_09245, A0A2P6MGB9), sat (C6I21_06925, A0A2P6MID6)
  sulfate + ATP + H(+) = adenosine 5'-phosphosulfate + diphosphate [RHEA:18133]
Step 1 of 3: sulfate adenylyltransferase (EC 2.7.7.4); adenylyl-sulfate kinase (EC 2.7.1.25). Genes: cysC (C6I21_09250, A0A2P6MGD5)
  sulfate + ATP + H(+) = adenosine 5'-phosphosulfate + diphosphate [RHEA:18133]
  adenosine 5'-phosphosulfate + ATP = 3'-phosphoadenylyl sulfate + ADP + H(+) [RHEA:24152]
Step 2 of 3: adenylyl-sulfate kinase (EC 2.7.1.25). Genes: cysC (C6I21_06915, A0A2P6MIA7)
  adenosine 5'-phosphosulfate + ATP = 3'-phosphoadenylyl sulfate + ADP + H(+) [RHEA:24152]

Sub-pathway: hydrogen sulfide from sulfite (NADPH route)
Step 1 of 1: assimilatory sulfite reductase (NADPH) (EC 1.8.1.2). Genes: cysI (C6I21_06890, A0A2P6MIB1)
  hydrogen sulfide + 3 NADP(+) + 3 H2O = sulfite + 3 NADPH + 4 H(+) [RHEA:13801]
